Organism: Allobosea vaviloviae. Proteins placed by automatic annotation (unreviewed entries).

Member: 3-hydroxyisobutyrate dehydrogenase (EC 1.1.1.31). Genes: AE618_06045 (A0A0N1N3F6), BHK69_10020 (A0A1D7U075)
  3-hydroxy-2-methylpropanoate + NAD(+) = 2-methyl-3-oxopropanoate + NADH + H(+) [RHEA:17681]

Pathway: L-valine degradation (amino-acid degradation) in Allobosea vaviloviae.
